Minicystis-rosea (paromita98/RECONSTRUCTION-OF-GENOME-SCALE-METABOLIC-MODEL): all-trans-farnesol biosynthesis
Organism: Minicystis rosea
4 reactions and 1 gene.

1. Isopentenyl-diphosphate delta3-delta2-isomerase (rxn00830_c0), EC 5.3.3.2
   Isopentenyldiphosphate <-> DMAPP  (cytosol)
   Genes: NZ_CP016211_1_14547627_14548490

2. Dimethylallyl-diphosphate:isopentenyl-diphosphate (rxn01213_c0), EC 2.5.1.1
   Isopentenyldiphosphate + DMAPP <-> H+ + PPi + Geranyldiphosphate  (cytosol)

3. Geranyl-diphosphate:isopentenyl-diphosphate geranyltrans-transferase (rxn01466_c0), EC 2.5.1.10
   Isopentenyldiphosphate + Geranyldiphosphate -> H+ + PPi + Farnesyldiphosphate  (cytosol)

4. Isopentenyl phosphate isomerase (rxn13773_c0), EC 5.3.3.2
   Isopentenyl phosphate <-> DMAP  (cytosol)
   Genes: NZ_CP016211_1_14547627_14548490